A KEGG organism pathway
Organism: Tachysurus fulvidraco (yellow catfish) (Eukaryotes > Animals > Fishes > Siluriformes)
Projected from a reference pathway through KEGG orthologs, so not all of it need apply to this organism.

[Genes]
  dctn1b (113644985): dynactin subunit 1 isoform X4 [K04648]
  dctn1a (113650011): dynactin subunit 1a isoform X1 [K04648]
  actb1 (113640465): actin, cytoplasmic 1 [K05692]
  actb2 (113643994): actin, cytoplasmic 2 [K05692]
  myl1 (113648185): myosin light chain 1 [K05738]
  tnnc1b (113658264): troponin C, slow skeletal and cardiac muscles [K05865]
  113638508: tubulin alpha-1B chain-like [K07374]
  113641794: tubulin alpha chain-like [K07374]
  113641795: tubulin alpha chain-like [K07374]
  113641796: tubulin alpha chain [K07374]
  tuba1a (113641797): tubulin alpha-1A chain [K07374]
  tuba8l2 (113648863): tubulin, alpha 8 like 2 [K07374]
  113651095: tubulin alpha-1B chain-like [K07374]
  113651096: tubulin alpha-1B chain-like [K07374]
  tuba8l3 (113654292): tubulin, alpha 8 like 3 [K07374]
  113655196: tubulin alpha-1A chain [K07374]
  113655197: tubulin alpha-1B chain-like [K07374]
  tuba5 (113655730): tubulin alpha 5 isoform X1 [K07374]
  113658925: tubulin alpha-1B chain-like [K07374]
  113661521: tubulin alpha-8 chain [K07374]
  113663749: tubulin alpha-1B chain-like [K07374]
  125138342: tubulin alpha chain-like [K07374]
  125139074: tubulin alpha-1B chain-like [K07374]
  125140048: tubulin alpha chain-like [K07374]
  tubb4bb (113635679): tubulin beta-4b chain [K07375]
  zgc:65894 (113636366): tubulin beta-4B chain [K07375]
  113640193: tubulin beta chain-like [K07375]
  113642458: tubulin beta-4B chain-like [K07375]
  113642471: tubulin beta chain-like isoform X2 [K07375]
  tubb1 (113643215): tubulin beta-1 chain [K07375]
  tubb5 (113643660): tubulin beta-5 chain [K07375]
  tubb2b (113644209): tubulin beta-2b chain [K07375]
  tubb6 (113644478): tubulin, beta 6 class V [K07375]
  113650826: tubulin beta-3 chain [K07375]
  113655098: tubulin beta-4B chain-like [K07375]
  113655162: tubulin beta chain-like isoform X1 [K07375]
  113655164: tubulin beta-4B chain [K07375]
  113655206: tubulin beta-4B chain-like [K07375]
  113655207: tubulin beta-4B chain-like [K07375]
  113655208: tubulin beta-4B chain-like [K07375]
  tubb4bl (113661972): tubulin beta-4B chain [K07375]
  myo3b (113654144): myosin III [K08834; EC 2.7.11.1]
  113640268: tropomyosin 3 [K09290]
  tpm3 (113641301): tropomyosin 3 [K09290]
  113649257: myosin-9-like [K10352]
  113649260: myosin-10 isoform X1 [K10352]
  myh11a (113649267): myosin-11a isoform X1 [K10352]
  113652884: myosin-9-like isoform X1 [K10352]
  myo1ea (113636726): unconventional myosin-Ie isoform X1 [K10356]
  myo1d (113638901): unconventional myosin-Id [K10356]
  myo1cb (113643127): myosin Ic, paralog b isoform X1 [K10356]
  myo1eb (113644621): myosin IEb [K10356]
  myo1ca (113650948): unconventional myosin-Ic isoform X1 [K10356]
  myo1b (113654306): unconventional myosin-Ib isoform X1 [K10356]
  myo1f (113654656): unconventional myosin-If [K10356]
  myo1ha (113656614): unconventional myosin-Ih [K10356]
  myo1g (113662786): unconventional myosin-Ig isoform X1 [K10356]
  myo5b (113634950): unconventional myosin-Vb isoform X1 [K10357]
  myo5ab (113653962): unconventional myosin-Va [K10357]
  myo5c (113653963): unconventional myosin-Vc [K10357]
  si:dkey-110c1.10 (113657886): unconventional myosin-Vb isoform X3 [K10357]
  myo5aa (113658630): unconventional myosin-Va [K10357]
  myo6b (113659653): myosin VIb [K10358]
  myo6a (113662382): myosin VIa isoform X1 [K10358]
  myo7ab (113634910): unconventional myosin-VIIa [K10359]
  myo7aa (113641517): myosin VIIAa [K10359]
  myo9aa (113646725): unconventional myosin-IXAa isoform X2 [K10360]
  myo9b (113647030): unconventional myosin-IXb isoform X1 [K10360]
  myo9bl (113650123): unconventional myosin-IXb isoform X1 [K10360]
  myo15aa (113643945): myosin XV [K10361]
  myo15b (113662674): myosin XV [K10361]
  113638350: unconventional myosin-XVIIIb isoform X1 [K10362]
  myo18ab (113642926): unconventional myosin-XVIIIa isoform X1 [K10362]
  myo18aa (113650365): unconventional myosin-XVIIIa isoform X1 [K10362]
  capza1a (113642943): F-actin-capping protein subunit alpha-1a [K10364]
  capza1b (113655777): F-actin-capping protein subunit alpha-1b [K10364]
  capzb (113648823): F-actin-capping protein subunit beta isoform X1 [K10365]
  113635978: troponin I, slow skeletal muscle-like [K10371]
  113652101: troponin T, slow skeletal muscle [K10372]
  tnnt1 (113654117): troponin T, slow skeletal muscle [K10372]
  tpm2 (113639277): tropomyosin 1 [K10373]
  113646082: tropomyosin 1 [K10373]
  tpm1 (113659987): tropomyosin 1 [K10373]
  tpm4b (113645289): tropomyosin 4 [K10375]
  tpm4a (113650800): tropomyosin 4 [K10375]
  tubg1 (113652120): tubulin gamma-1 chain [K10389]
  tubd1 (113658897): tubulin delta chain isoform X1 [K10390]
  tube1 (113661143): tubulin epsilon chain isoform X1 [K10391]
  kif1ca (113635331): kinesin family member 1 [K10392]
  kif1aa (113643129): kinesin family member 1 [K10392]
  kif1ab (113645193): kinesin family member 1 [K10392]
  kif1b (113658241): kinesin family member 1 [K10392]
  kif2a (113634319): kinesin-like protein KIF2A isoform X2 [K10393]
  kif2c (113634429): kinesin-like protein KIF2C isoform X1 [K10393]
  113638461: kinesin-like protein KIF2A isoform X1 [K10393]
  kif3a (113654951): kinesin family member 3A [K10394]
  kif4 (113647592): kinesin family member 4 [K10395]
  kif5ab (113643250): kinesin heavy chain isoform X2 [K10396; EC 5.6.1.3]
  kif5c (113646232): kinesin heavy chain isoform X1 [K10396; EC 5.6.1.3]
  113651023: kinesin heavy chain isoform X1 [K10396; EC 5.6.1.3]
  kif5aa (113658551): kinesin family member 5Aa [K10396; EC 5.6.1.3]
  kif5bb (113662662): kinesin-1 heavy chain isoform X1 [K10396; EC 5.6.1.3]
  kif9 (113657490): kinesin family member 6/9 [K10397]
  kif6 (113659307): kinesin family member 6/9 [K10397]
  kif11 (113651426): kinesin-like protein KIF11 [K10398]
  kif15 (113657037): kinesin family member 15 [K10400]
  kif18a (113636824): kinesin family member 18A [K10401]
  kif20a (113638610): kinesin-like protein KIF20A [K10402]
  zgc:56231 (113657551): kinesin-like protein KIF20A [K10402]
  kif20ba (113662043): kinesin-like protein KIF20B isoform X1 [K10402]
  kif20bb (113662563): kinesin-like protein KIF20A isoform X1 [K10402]
  kif22 (113653590): kinesin family member 22 [K10403]
  kif26bb (113647032): kinesin family member 26 [K10404]
  kif26aa (113653747): kinesin family member 26 [K10404]
  kif26ab (113659634): kinesin family member 26 [K10404]
  kif26ba (125145968): kinesin family member 26 [K10404]
  kifc1 (113644915): kinesin-like protein KIFC1 [K10405; EC 5.6.1.4]
  kifc3 (113639310): kinesin family member C2/C3 [K10406]
  si:ch211-257p13.3 (113644610): kinesin family member C2/C3 [K10406]
  klc1a (113639841): kinesin light chain [K10407]
  klc3 (113643657): kinesin light chain [K10407]
  klc4 (113657852): kinesin light chain [K10407]
  klc1b (113661000): kinesin light chain [K10407]
  113662985: kinesin light chain [K10407]
  dnah6 (113635450): dynein axonemal heavy chain [K10408]
  si:dkey-233k19.3 (113644430): dynein axonemal heavy chain [K10408]
  dnah7 (113646284): dynein axonemal heavy chain [K10408]
  dnah1 (113648563): dynein axonemal heavy chain [K10408]
  dnah9l (113651272): dynein axonemal heavy chain [K10408]
  dnah2 (113654692): dynein axonemal heavy chain [K10408]
  dnah10 (113657387): dynein axonemal heavy chain [K10408]
  dnah12 (113658255): dynein axonemal heavy chain [K10408]
  dnah9 (113662668): dynein axonemal heavy chain [K10408]
  dnah5 (113662757): dynein axonemal heavy chain [K10408]
  dnai1.2 (113646437): dynein axonemal intermediate chain 1 [K10409]
  dnali1 (113644336): dynein axonemal light intermediate chain 1 [K10410]
  113660996: dynein axonemal light intermediate chain 1 [K10410]
  dnal1 (113651267): dynein axonemal light chain 1 [K10411]
  dnal4a (113638151): dynein axonemal light chain 4 [K10412]
  dnal4b (113657075): dynein axonemal light chain 4 [K10412]
  dync1h1 (113660273): cytoplasmic dynein 1 heavy chain 1 isoform X2 [K10413]
  dync2h1 (113637865): cytoplasmic dynein 2 heavy chain 1 isoform X1 [K10414]
  dync1i2b (113640732): dynein, cytoplasmic 1, intermediate chain 2a isoform X1 [K10415]
  dync1i1 (113644347): cytoplasmic dynein 1 intermediate chain 1 isoform X1 [K10415]
  dync1i2a (113654345): dynein, cytoplasmic 1, intermediate chain 2a isoform X1 [K10415]
  dync1i1a (113661650): cytoplasmic dynein 1 intermediate chain 1 isoform X1 [K10415]
  dync1li1 (113641597): cytoplasmic dynein 1 light intermediate chain 1 isoform X1 [K10416]
  dync1li2 (113651415): cytoplasmic dynein 1 light intermediate chain 2 isoform X1 [K10416]
  dync2li1 (113644959): cytoplasmic dynein 2 light intermediate chain 1 [K10417]
  dynll2a (113636768): dynein light chain LC8-type [K10418]
  dynll2b (113646867): dynein light chain LC8-type [K10418]
  dynll1 (113658518): dynein light chain LC8-type [K10418]
  dynlrb1 (113641350): dynein light chain roadblock-type 1 [K10419]
  dynlrb2 (113659938): dynein light chain roadblock-type 2 [K10419]
  dynlt3 (113656984): dynein light chain Tctex-type 1/3 [K10420]
  dctn2 (113642774): dynactin subunit 2 isoform X1 [K10424]
  dctn3 (113644765): dynactin subunit 3 isoform X1 [K10425]
  dctn4 (113653708): dynactin subunit 4 isoform X1 [K10426]
  dctn5 (113659184): dynactin subunit 5 [K10427]
  dctn6 (113649933): dynactin subunit 6 [K10428]
  dnai2b (113662548): dynein axonemal intermediate chain 2 [K11143]
  cenpe (113648891): centromere-associated protein E isoform X1 [K11498]
  113659906: troponin I, fast skeletal muscle-like [K12043]
  113659907: troponin I, fast skeletal muscle-like [K12043]
  113660140: troponin I, fast skeletal muscle-like [K12043]
  tnnt2d (113635959): troponin T, cardiac muscle [K12045]
  tnnt2b (113643110): troponin T, cardiac muscle [K12045]
  tnnt2e (113645648): troponin T, cardiac muscle [K12045]
  tnnt2c (113645894): troponin T, cardiac muscle [K12045]
  tnnt3b (113656941): troponin T, fast skeletal muscle [K12046]
  tnnt3a (113659913): troponin T, fast skeletal muscle [K12046]
  acta2 (113637171): actin, aortic smooth muscle [K12313]
  acte1 (113636109): actin, alpha cardiac muscle [K12314]
  113638829: actin, alpha cardiac muscle [K12314]
  actc2 (113648008): actin, alpha cardiac muscle [K12314]
  actc1a (113655680): actin, alpha cardiac muscle [K12314]
  actc1b (113660301): actin, alpha cardiac muscle [K12314]
  acta1b (113661105): actin, alpha cardiac muscle [K12314]
  acta1a (113663672): actin, alpha cardiac muscle [K12314]
  myo10l3 (113636613): myosin X [K12559]
  myo10 (113637300): myosin X [K12559]
  cmlc1 (113637609): myosin light chain 4 [K12750]
  113646577: myosin light chain 4 [K12750]
  zgc:163073 (113653577): myosin light chain 4 [K12750]
  myl4 (113662808): myosin light chain 4 [K12750]
  myl6 (113651655): myosin light chain 6 [K12751]
  zgc:153867 (113658236): myosin light chain 6 [K12751]
  113638669: myosin light chain 5-like [K12753]
  myl7 (113645546): myosin regulatory light chain 2, atrial isoform isoform X2 [K12754]
  myl9b (113642920): myosin regulatory light polypeptide 9b [K12755]
  myl9a (113655192): myosin regulatory light polypeptide 9 [K12755]
  113640348: myosin regulatory light chain 2B, cardiac muscle isoform-like [K12756]
  myl10 (113650301): myosin regulatory light chain 10 [K12756]
  113657323: myosin regulatory light chain 2, smooth muscle minor isoform isoform X1 [K12757]
  myl12.1 (113657380): myosin, light chain 12, genome duplicate 1 [K12757]
  mylpfa (113636033): myosin regulatory light chain 2, skeletal muscle [K12758]
  mylpfb (113650628): myosin regulatory light chain 2, skeletal muscle [K12758]
  stard9 (113659521): stAR-related lipid transfer protein 9 isoform X1 [K16491]
  hook3 (113636562): protein Hook homolog 3 isoform X1 [K16536]
  actr1b (113653072): actin related protein 1B [K16575]
  actr10 (113644532): actin-related protein 10 [K16576]
  si:ch211-235m3.5 (113653215): BICD family-like cargo adapter 1 isoform X1 [K16756]
  bicdl1 (113656176): BICD family-like cargo adapter 1 isoform X1 [K16756]
  bicdl2 (113663368): BICD family-like cargo adapter 2 [K16756]
  kif23 (113652764): kinesin-like protein KIF23 isoform X1 [K17387]
  myo16 (113654466): myosin XVI [K17481]
  myh6 (113655565): myosin-6 [K17751]
  kif13a (113634366): kinesin family member 13 [K17914]
  kif13ba (113649327): kinesin family member 13 [K17914]
  kif13bb (113655624): kinesin family member 13 [K17914]
  kif14 (113661711): kinesin family member 14 [K17915]
  kif16ba (113663637): kinesin family member 16B [K17916]
  kif7 (113653128): kinesin family member 7 [K18806]
  113658587: kinesin family member 3C [K20197]
  kif17 (113647857): kinesin family member 17 [K20198]
  myo7ba (113643201): unconventional myosin-VIIa [K21868]
  myo7bb (113645166): unconventional myosin-VIIb [K21868]
  113645878: kinesin-like protein KIF21A isoform X1 [K24185]
  kif21a (113660130): kinesin-like protein KIF21A isoform X1 [K24185]
  kif21b (113661865): kinesin-like protein KIF21B isoform X1 [K24185]
  dnai3 (113639209): dynein axonemal intermediate chain 3 [K24722]
  dnai4 (113643173): dynein axonemal intermediate chain 4 [K24723]
  kifap3a (113653669): kinesin-associated protein 3 [K25388]
  113661714: kinesin-associated protein 3 [K25388]
  dynlt5 (113647157): dynein light chain Tctex-type 5 [K25421]
  113634137: unconventional myosin-XIX [K25838]
  kif19 (113662543): kinesin family member 19 [K26157]

This pathway is Motor proteins - Tachysurus fulvidraco (yellow catfish).
KEGG pathway tfd04814
Class: Cellular Processes > Cell motility
